Organism: Cajanus cajan

Inferred computationally, by protein orthology, from the curated rice pathway; names of forms and residue numbers follow that pathway's proteins.

Steps:

(1) glutamate synthase (NADPH)
L-Gln + 2OG + NADPH + H+ => 2 L-Glu + NADP+
Compartment: plastid stroma
Enzyme or catalyst: C.cajan_40781 [cytosol], glutamate synthase (NADPH) activity (EC 1.4.1.13)
Where:
  L-Gln = L-glutamine zwitterion
  2OG = 2-oxoglutarate(2-)
  L-Glu = L-glutamate(1-)

Members (1): C.cajan_40781

Name of the pathway: Glutamate biosynthesis I
Plant Reactome R-CCA-1119596; GO: L-glutamate biosynthetic process (GO:0097054)

Part of: Amino acid biosynthesis